Organism: Sphingobium jiangsuense. Proteins placed by automatic annotation (unreviewed entries).

Other members. Genes: GGR43_001851 (A0A7W6BJD8)

Pathway: L-arabinan degradation (glycan metabolism) in Sphingobium jiangsuense.
